Starch and sucrose metabolism - Planococcus halocryophilus
KEGG pathway phc00500
Organism: Planococcus halocryophilus (Prokaryotes > Bacteria > Bacilli > Planococcus)
The steps and any description are KEGG's general ones. This genome's genes are matched to them by orthology.
Class: Metabolism > Carbohydrate metabolism

Glycogen biosynthesis, glucose-1P => glycogen/starch (module M00854, complete in this genome):
Step 1: D-Glucose 1-phosphate => UDP-glucose. UTP + D-Glucose 1-phosphate <=> Diphosphate + UDP-glucose (R00289, EC 2.7.7.9). Catalysed by UTP--glucose-1-phosphate uridylyltransferase: BBI08_08530, BBI08_08650, BBI08_08830.
Step 2: UDP-glucose => Amylose. Reaction R00292. No gene is listed for this step.
Step 3: From the substrate of step 1: D-Glucose 1-phosphate => ADP-glucose. ATP + D-Glucose 1-phosphate <=> Diphosphate + ADP-glucose (R00948, EC 2.7.7.27). Catalysed by glucose-1-phosphate adenylyltransferase: BBI08_14200, BBI08_14205.
Step 4: ADP-glucose => Amylose. ADP-glucose + Amylose <=> ADP + Amylose (R02421, EC 2.4.1.21). Catalysed by starch synthase: BBI08_14210.
Step 5: Amylose <=> Starch (R02110, EC 2.4.1.18). Catalysed by 1,4-alpha-glucan branching enzyme: BBI08_14195.

Glycogen degradation, glycogen => glucose-6P (module M00855, partly present):
Step 1: Starch => D-Glucose 1-phosphate. Starch + Orthophosphate <=> Amylose + D-Glucose 1-phosphate (R02111, EC 2.4.1.1). Catalysed by glycogen phosphorylase: BBI08_14215.
Step 2: D-Glucose 1-phosphate <=> D-Glucose 6-phosphate (R08639, EC 5.4.2.2). Catalysed by phosphoglucomutase: BBI08_00655.

Further reactions:
  D-Glucose => D-Glucose 6-phosphate. ATP + D-Glucose <=> ADP + D-Glucose 6-phosphate (R00299, EC 2.7.1.2). Catalysed by glucokinase: BBI08_15640.
  D-Glucose 6-phosphate <=> D-Fructose 6-phosphate (R00771, EC 5.3.1.9). Catalysed by glucose-6-phosphate isomerase: BBI08_16635.
  Cellobiose => D-Glucose. Cellobiose + H2O <=> 2 D-Glucose (R00306, EC 3.2.1.21). Catalysed by beta-glucosidase: BBI08_12275.
  6-Phospho-beta-D-glucosyl-(1,4)-D-glucose => D-Glucose 6-phosphate + D-Glucose. 6-Phospho-beta-D-glucosyl-(1,4)-D-glucose + H2O <=> D-Glucose + D-Glucose 6-phosphate (R00839, EC 3.2.1.86). Catalysed by 6-phospho-beta-glucosidase: BBI08_11260.
  Cellodextrin => Cellobiose + D-Glucose. Cellodextrin + (n-2) H2O <=> (n-2) D-Glucose + Cellobiose (R02887, EC 3.2.1.21). Catalysed by beta-glucosidase: BBI08_12275.
  Maltose => D-Glucose. Maltose + H2O <=> 2 D-Glucose (R00028, EC 3.2.1.20). Catalysed by alpha-glucosidase: BBI08_15665, BBI08_16335, BBI08_16645.
  Maltose => Maltose 6'-phosphate. Protein N(pi)-phospho-L-histidine + Maltose <=> Protein histidine + Maltose 6'-phosphate (R04111, EC 2.7.1.208). Catalysed by maltose/glucose PTS system EIICB component: BBI08_11335.
  Dextrin => D-Glucose. Dextrin + H2O <=> D-Glucose + Dextrin (R01791, EC 3.2.1.10). Catalysed by oligo-1,6-glucosidase: BBI08_15635.
  Sucrose => D-Glucose + D-Fructose. Sucrose + H2O <=> D-Fructose + D-Glucose (R00801, EC 3.2.1.10, 3.2.1.20). Catalysed by oligo-1,6-glucosidase: BBI08_15635; alpha-glucosidase: BBI08_15665, BBI08_16335, BBI08_16645.
  D-Fructose => D-Fructose 6-phosphate. ATP + D-Fructose <=> ADP + D-Fructose 6-phosphate (R00760, EC 2.7.1.4). Catalysed by fructokinase: BBI08_10570.
  Isomaltose => D-Glucose. Isomaltose + H2O <=> alpha-D-Glucose + D-Glucose (R01718, EC 3.2.1.10). Catalysed by oligo-1,6-glucosidase: BBI08_15635.
  beta-D-Glucoside => D-Glucose. beta-D-Glucoside + H2O <=> D-Glucose + ROH (R03527, EC 3.2.1.21). Catalysed by beta-glucosidase: BBI08_12275.

Compounds on the reference map, across all species:
UDP-glucose; D-Glucose; D-Fructose 6-phosphate; Sucrose; D-Glucose 6-phosphate; D-Fructose; D-Glucose 1-phosphate; Cellobiose; Maltose; Isomaltose; Starch; Dextran; GDP-glucose; ADP-glucose; CDP-glucose; beta-D-Glucose 1-phosphate; alpha,alpha'-Trehalose 6-phosphate; Amylose; Dextrin; Cellulose; beta-D-Glucoside; 1,3-beta-D-Glucan; Cyclomaltodextrin; alpha,alpha-Trehalose; alpha-D-Glucose 1,6-bisphosphate; Levanbiose; Cellodextrin; Maltodextrin; Sucrose 6'-phosphate; Maltose 6'-phosphate; (2,1-beta-D-Fructosyl)n; 6-Phospho-beta-D-glucosyl-(1,4)-D-glucose; 3-Ketosucrose; Levan; 1-alpha-D-[(1->4)-alpha-D-Glucosyl](n-1)-alpha-D-glucopyranoside; Sucrose 6-phosphate; alpha-Maltose 1-phosphate

Modules complete in this genome:
  Glycogen biosynthesis, glucose-1P => glycogen/starch (M00854)

Related pathways:
  Glycolysis / Gluconeogenesis; Mycolic acid biosynthesis; Amino sugar and nucleotide sugar metabolism
